Pathway: Sulfur relay system - Leptolinea sp. HRD-7
KEGG pathway lek04122
Organism: Leptolinea sp. HRD-7 (Prokaryotes > Bacteria > Chloroflexota > Leptolinea)
The steps and any description are KEGG's general ones. This genome's genes are matched to them by orthology.
Class: Genetic Information Processing > Folding, sorting and degradation

Interactions and regulation (reference wiring, genes placed by orthology):
* Key: -> activation, -| inhibition, => induced expression, =| repressed expression, --- binding, -+- dissociation, ..> indirect effect, -/- lost interaction, ... state change.
* hrd7_20290 [moaD] --- hrd7_20210 [moeZR]
* nifS -> hrd7_20210 [moeZR]

Genes:
* nifS (hrd7_27630): cysteine desulfurase NifS [K04487; EC 2.8.1.7]
* mnmA (hrd7_27620): tRNA-specific 2-thiouridylase MnmA [K00566; EC 2.8.1.13]
* moaA (hrd7_20150): cyclic pyranopterin monophosphate synthase [K03639; EC 4.1.99.22]
* hrd7_20290: molybdopterin synthase sulfur carrier subunit [K03636]
* hrd7_20210: molybdenum cofactor biosynthesis protein MoeB [K21147; EC 2.7.7.80, 2.7.7.-, 2.8.1.11, 2.8.1.-]
* moaC (hrd7_20140): cyclic pyranopterin monophosphate synthase accessory protein [K03637; EC 4.6.1.17]
* hrd7_19480: molybdenum cofactor biosynthesis protein B [K03638; EC 2.7.7.75]
